Ubiquinone biosynthesis in Kangiella koreensis DSM 16069

Class: Cofactor biosynthesis. Proteins placed by automatic annotation (unreviewed entries).

Member: chorismate lyase (EC 4.1.3.40). Genes: ubiC (Kkor_0143, C7R6P8)
  chorismate = 4-hydroxybenzoate + pyruvate [RHEA:16505]
Member: 4-hydroxybenzoate polyprenyltransferase (EC 2.5.1.39). Genes: ubiA (Kkor_0144, C7R6P9)
  all-trans-octaprenyl diphosphate + 4-hydroxybenzoate = 4-hydroxy-3-(all-trans-octaprenyl)benzoate + diphosphate [RHEA:27782]
Member: 2-methoxy-6-polyprenyl-1,4-benzoquinol methylase (EC 2.1.1.201); demethylmenaquinone methyltransferase (EC 2.1.1.163). Genes: ubiE (Kkor_2259, C7R8A3)
  a 2-methoxy-6-(all-trans-polyprenyl)benzene-1,4-diol + S-adenosyl-L-methionine = a 5-methoxy-2-methyl-3-(all-trans-polyprenyl)benzene-1,4-diol + S-adenosyl-L-homocysteine + H(+) [RHEA:28286]
  a 2-demethylmenaquinol + S-adenosyl-L-methionine = a menaquinol + S-adenosyl-L-homocysteine + H(+) [RHEA:42640]
Member: 4-hydroxy-3-polyprenylbenzoate decarboxylase (EC 4.1.1.98). Genes: ubiD (Kkor_2591, C7R9Y0)
  a 4-hydroxy-3-(all-trans-polyprenyl)benzoate + H(+) = a 2-(all-trans-polyprenyl)phenol + CO2 [RHEA:41680]
Member: 3-demethylubiquinol 3-O-methyltransferase (EC 2.1.1.64); 2-polyprenyl-6-hydroxyphenol methylase (EC 2.1.1.222). Genes: ubiG (Kkor_0890, C7RAL8)
  a 3-demethylubiquinol + S-adenosyl-L-methionine = a ubiquinol + S-adenosyl-L-homocysteine + H(+) [RHEA:44380]
  a 3-(all-trans-polyprenyl)benzene-1,2-diol + S-adenosyl-L-methionine = a 2-methoxy-6-(all-trans-polyprenyl)phenol + S-adenosyl-L-homocysteine + H(+) [RHEA:31411]
Member: 3-demethoxyubiquinol 3-hydroxylase (EC 1.14.99.60). Genes: coq7 (Kkor_0241, C7R7B3)
  a 5-methoxy-2-methyl-3-(all-trans-polyprenyl)benzene-1,4-diol + AH2 + O2 = a 3-demethylubiquinol + A + H2O [RHEA:50908]
Other members. Genes: ubiK (Kkor_0009, C7R601), ubiJ (Kkor_2260, C7R8A4), ubiB (Kkor_2261, C7R8A5), Kkor_2463 (C7R982), Kkor_2466 (C7R985), ubiU (Kkor_1699, C7RCW9), ubiV (Kkor_1700, C7RCX0), ubiT (Kkor_1701, C7RCX1)
